AGORA2 Merdibacter massiliensis Marseille P3254: Fatty acid oxidation
Organism: Merdibacter massiliensis Marseille P3254
8 reactions and 5 genes.
Reactions are grouped by the subsystem they have in other AGORA2 strains.

- Acetyl-CoA + Butanoyl-CoA <-> 3-Oxohexanoyl-CoA + CoA in the cytoplasm. acetyl-CoA C-acyltransferase (butanoyl-CoA) (r) (EC 2.3.1.16), encoded by BQ9859_RS00395 or BQ9859_RS00400 or BQ9859_RS00395 or BQ9859_RS00400.
- Acetyl-CoA + Hexanoyl-CoA (n-C6:0CoA) <-> 3-Oxooctanoyl-CoA + CoA in the cytoplasm. acetyl-CoA C-acyltransferase (hexanoyl-CoA) (r) (EC 2.3.1.16), encoded by BQ9859_RS00395 or BQ9859_RS00400.
- Acetyl-CoA + Octanoyl-CoA (n-C8:0CoA) <-> 3-Oxodecanoyl-CoA + CoA in the cytoplasm. acetyl-CoA C-acyltransferase (octanoyl-CoA) (r) (EC 2.3.1.16), encoded by BQ9859_RS00395 or BQ9859_RS00400.
- Acetyl-CoA + Decanoyl-CoA (n-C10:0CoA) <-> 3-Oxododecanoyl-CoA + CoA in the cytoplasm. acetyl-CoA C-acyltransferase (decanoyl-CoA) (r) (EC 2.3.1.16), encoded by BQ9859_RS00400 or BQ9859_RS00395.
- Acetyl-CoA + Dodecanoyl-CoA (n-C12:0CoA) <-> 3-Oxotetradecanoyl-CoA + CoA in the cytoplasm. acetyl-CoA C-acyltransferase (dodecanoyl-CoA) (r) (EC 2.3.1.16), encoded by BQ9859_RS00395 or BQ9859_RS00400.
- Acetyl-CoA + Tetradecanoyl-CoA (n-C14:0CoA) <-> 3-oxopalmitoyl-CoA(4-) + CoA in the cytoplasm. acetyl-CoA C-acyltransferase (tetradecanoyl-CoA) (r) (EC 2.3.1.16), encoded by BQ9859_RS00400 or BQ9859_RS00395.
- acyl carrier protein + Acetyl-CoA <-> Acetyl-ACP + CoA in the cytoplasm. Acetyl Coenzyme A Acp Transacylase (EC 2.3.1.38), encoded by BQ9859_RS09250 and BQ9859_RS09225.
- acyl carrier protein + Malonyl-CoA <-> CoA + Malonyl-[acyl-carrier protein] in the cytoplasm. Malonyl Coenzyme A-Acp Transacylase (EC 2.3.1.85), encoded by BQ9859_RS09235.

Genes: BQ9859_RS00395, BQ9859_RS00400, BQ9859_RS09250, BQ9859_RS09225, BQ9859_RS09235